Organism: Callorhinus ursinus. Proteins placed by automatic annotation (unreviewed entries).

Sub-pathway: L-serine from 3-phospho-D-glycerate
Step 1 of 3: phosphoglycerate dehydrogenase (EC 1.1.1.95). Genes: PHGDH (A0A3Q7QJ83)
  (2R)-3-phosphoglycerate + NAD(+) = 3-phosphooxypyruvate + NADH + H(+) [RHEA:12641]
Step 2 of 3: phosphoserine transaminase (EC 2.6.1.52). Genes: LOC112838843 (A0A3Q7QP29)
  O-phospho-L-serine + 2-oxoglutarate = 3-phosphooxypyruvate + L-glutamate [RHEA:14329]
Step 3 of 3: phosphoserine phosphatase (EC 3.1.3.3). Genes: PSPH (A0A3Q7PWV1)
  O-phospho-D-serine + H2O = D-serine + phosphate [RHEA:24873]
  O-phospho-L-serine + H2O = L-serine + phosphate [RHEA:21208]

Pathway: L-serine biosynthesis (amino-acid biosynthesis) in Callorhinus ursinus.
